plastoquinol-9 biosynthesis I

Organism: Capsicum annuum
Source: CannuumCyc enzyme list, placed on PMN pathways by enzyme name (computationally predicted pathway/genome database)

Reaction steps:
1. 3-(4-hydroxyphenyl)pyruvate + dioxygen => CO2 + homogentisate (EC 1.13.11.27; 4-HYDROXYPHENYLPYRUVATE-DIOXYGENASE-RXN)
   enzyme: 4-hydroxyphenylpyruvate dioxygenase, encoded by CA05g10430, CA05g10440
2. all-trans-nonaprenyl diphosphate + homogentisate + H+ => 2-methyl-6-all-trans-nonaprenyl-1,4-benzoquinol + CO2 + diphosphate (EC 2.5.1.117; RXN-2761)
   enzyme: homogentisate solanyltransferase, encoded by CA05g04030
3. S-adenosyl-L-methionine + 2-methyl-6-all-trans-nonaprenyl-1,4-benzoquinol => plastoquinol-9 + S-adenosyl-L-homocysteine + H+ (EC 2.1.1.295; RXN-2762)
   enzyme: 2-methyl-6-solanyl-1,4-benzoquinone methyltransferase, encoded by CA04g00270, CA03g09680, CA04g08230

Genes (6): CA05g10430, CA05g10440, CA05g04030, CA04g00270, CA03g09680, CA04g08230

Identifier: PWY-1581
Synonyms: plastoquinone biosynthesis I; plastoquinone-9 biosynthesis I; plastoquinol biosynthesis I
Pathway class: Plastoquinol Biosynthesis
Part of: superpathway of plastoquinol biosynthesis
Evidence in the reference record: computational, experimental
References: PMID 11959123, 20400515

Summary (from the reference record of this pathway):
Plastoquinone, like ubiquinone, is a benzoquinone electron carrier. Plastoquinone is a member of the photosynthetic electron transport chain and is also a cofactor involved in the desaturation of phytoene in the synthesis of carotenoid, a photosynthetic pigment. It is found in higher plants, cyanobacteria and red, brown and green algae. Plastoquinone was isolated originally in in 1946 from alfalfa, but was not identified at the time. It was rediscovered in 1959 and its structure described in the same year (see [PMID 7022156]). The pathway for the biosynthesis of plastoquinone in plants starts with 3-(4-hydroxyphenyl)pyruvate, which is converted to homogentisate. homogentisate is a branching point in the formation of plastoquinones and tocopherols. The committed step in plastoquinone biosynthesis is condensation of homogentisate and all-trans-nonaprenyl diphosphate, which is catalyzed by homogentisate solanyltransferase. A different enzyme (homogentisate phytyltransferase) catalyzes the condensation of homogentisate with phytyl diphosphate, the committed step for biosynthesis of tocopherols (see vitamin E biosynthesis (tocopherols)). There is some indication that the pathway for plastoquinone biosynthesis in cyanobacteria may be different than that of plants. Inactivation of the cyanobacterial MONOMER-13901, which catalyzes the conversion of 3-(4-hydroxyphenyl)pyruvate to homogentisate, while abolishing tocopherol biosynthesis, had no effect on the synthesis of plastoquinone [PMID 12123828]. This finding suggests that plastoquinone may be synthesized in cyanobacteria by a different pathway. However, such an alternative pathway has not been described.
